L-methionine biosynthesis via de novo pathway in Cyclobacterium xiamenense

Class: Amino-acid biosynthesis. Proteins placed by automatic annotation (unreviewed entries).

Sub-pathway: L-homocysteine from O-succinyl-L-homoserine
Step 1 of 1. Genes: metZ (SAMN05192553_11521, A0A1H7C4L2)
  O-succinyl-L-homoserine + hydrogen sulfide = L-homocysteine + succinate [RHEA:27826]

Sub-pathway: L-homoserine from L-aspartate
Step 1 of 3: aspartate kinase (EC 2.7.2.4). Genes: SAMN05192553_10242 (A0A1H6VK30), SAMN05192553_103236 (A0A1H6Y4K5)
  L-aspartate + ATP = 4-phospho-L-aspartate + ADP [RHEA:23776]
Step 1 of 3: aspartate kinase (EC 2.7.2.4); homoserine dehydrogenase (EC 1.1.1.3). Genes: SAMN05192553_10946 (A0A1H7AZ67)
  L-aspartate + ATP = 4-phospho-L-aspartate + ADP [RHEA:23776]
  L-homoserine + NAD(+) = L-aspartate 4-semialdehyde + NADH + H(+) [RHEA:15757]
  L-homoserine + NADP(+) = L-aspartate 4-semialdehyde + NADPH + H(+) [RHEA:15761]
Step 2 of 3: aspartate-semialdehyde dehydrogenase (EC 1.2.1.11). Genes: asd (SAMN05192553_1036, A0A1H6XMW2)
  L-aspartate 4-semialdehyde + phosphate + NADP(+) = 4-phospho-L-aspartate + NADPH + H(+) [RHEA:24284]

Sub-pathway: L-methionine from L-homocysteine (MetH route)
Step 1 of 1: methionine synthase (EC 2.1.1.13). Genes: SAMN05192553_11098 (A0A1H7BIA0)
  (6S)-5-methyl-5,6,7,8-tetrahydrofolate + L-homocysteine = (6S)-5,6,7,8-tetrahydrofolate + L-methionine [RHEA:11172]

Sub-pathway: O-acetyl-L-homoserine from L-homoserine
Step 1 of 1: homoserine O-acetyltransferase (EC 2.3.1.31). Genes: metXA (SAMN05192553_101500, A0A1H6U7D0)
  L-homoserine + acetyl-CoA = O-acetyl-L-homoserine + CoA [RHEA:13701]
